One subsystem of EMBL GEMs Amphibacillus xylanus NBRC 15112, a genome-scale metabolic model of Amphibacillus xylanus NBRC 15112: 4 reactions.
The model file names no subsystems; reactions are grouped by the subsystem or pathway that their identifiers have in BiGG, VMH, KEGG or MetaCyc, so a group may be only a fragment of its pathway.

- H+ + NADPH + O2 + Palmitoyl-CoA (n-C16:0CoA) => 2 H2O + Hexadecenoyl-CoA (n-C16:1CoA) + NADP+ in the cytosol. Palmitoyl CoA desaturase  n C160CoA   n C161CoA (EC 1.14.19.1), no gene assigned.
- H+ + NADPH + O2 + Stearoyl-CoA (n-C18:0CoA) => 2 H2O + NADP+ + Octadecenoyl-CoA (n-C18:1CoA) in the cytosol. Stearoyl CoA desaturase  n C180CoA   n C181CoA (EC 1.14.19.1), no gene assigned.
- ATP + 9 CoA + 8 FAD + 8 H2O + 8 NAD+ + Octadecanoate (n-C18:0) => 9 Acetyl-CoA + AMP + 8 FADH2 + 8 H+ + 8 NADH + Diphosphate in the cytosol. Fatty acid oxidation (octadecanoate), no gene assigned.
- H2O + Phosphatidyl 1D myo inositol => 1,2-Diacyl-sn-glycerol (dihexadecanoyl, n-C16:0) + H+ + 1D-myo-Inositol 1-phosphate in the cytosol. PLCD, no gene assigned.

Subsystem: Fatty Acid Metabolism